Atrazine degradation - Sulfitobacter pontiacus
KEGG pathway spot00791
Organism: Sulfitobacter pontiacus (Prokaryotes > Bacteria > Alphaproteobacteria > Sulfitobacter)
The steps and any description are KEGG's general ones. This genome's genes are matched to them by orthology.
Only part of this genome's gene assignments is listed here.
Class: Metabolism > Xenobiotics biodegradation and metabolism

Reactions:
* Urea => CO2. Urea + H2O <=> CO2 + 2 Ammonia (R00131, EC 3.5.1.5). Catalysed by urease subunit alpha: ureC (G6548_03250); urease subunit beta: G6548_03255; urease subunit gamma: G6548_03265.
* Urea-1-carboxylate => CO2. Urea-1-carboxylate + H2O <=> 2 CO2 + 2 Ammonia (R00005, EC 3.5.1.54). Catalysed by allophanate hydrolase: atzF (G6548_16280).
* Urea => HCO3-. Urea + 2 H2O <=> HCO3- + 2 Ammonia (R13420, EC 3.5.1.5). Catalysed by urease subunit alpha: ureC; urease subunit beta: G6548_03255; urease subunit gamma: G6548_03265.
* Biuret => Urea-1-carboxylate. Biuret + H2O <=> Urea-1-carboxylate + Ammonia (R05563, EC 3.5.1.84). Catalysed by biuret amidohydrolase: G6548_16310, G6548_16320, G6548_16475.
